Organism: Wenyingzhuangia fucanilytica CZ1127, genome GCF_001697185.1 (Bacteroidota); 2 of 6 orthologous groups of one pathway present.

- Fbp, Fructose-1,6-bisphosphatase (COG0158; EC 3.1.3.11): AXE80_RS08925 (WP_068826457.1, 332 aa), AXE80_RS11185 (WP_068827312.1, 335 aa)
- SuhB, Archaeal fructose-1,6-bisphosphatase (COG0483; EC 3.1.3.11): AXE80_RS08810 (WP_068826416.1, 278 aa)
Not found in this genome: PpsA (COG0574), PckA (COG1866), PckG (COG1274), FbpC (COG3855)

Pathway or system: Gluconeogenesis.
